Type VI secretion system in Woeseia oceani XK5

Genome GCF_001677435.1 (Gammaproteobacteria); 1 of 25 orthologous groups present.

- Fha1, Type VI secretion system component, contains N-terminal FHA domain (COG3456): BA177_RS06270 (WP_068614302.1, 395 aa)
Not found in this genome: TssA (COG3515), TssB (COG3516), TssC (COG3517), TssD (COG3157), TssE (COG3518), TssF (COG3519), TssG (COG3520), TssI (COG3501), TssJ (COG3521), TssK (COG3522), TssL (COG3455), TssM (COG3523), TssN (COG6047), TssO (COG6048), PAAR (COG4104), TagF (COG3913), TagJ (COG4455), TagO (COG6040), Tai4 (COG6045), Tsi6 (COG6042), Tsi6 (COG6043), TsiV (COG6046), Tae4 (COG6044), VasL (COG6041)
